A KEGG organism pathway
Organism: Komagataeibacter medellinensis (Prokaryotes > Bacteria > Alphaproteobacteria > Komagataeibacter)
Derived from the reference map by orthology, which does not show that the pathway is active here.

Reactions
* Succinate semialdehyde => Succinate. Succinate semialdehyde + NAD+ + H2O <=> Succinate + NADH + H+ (R00713, EC 1.2.1.16). Catalysed by succinate-semialdehyde dehydrogenase / glutarate-semialdehyde dehydrogenase: GLX_01630, GLX_02710, GLX_07850, GLX_11540, GLX_16210.
* Succinate semialdehyde => Succinate. Succinate semialdehyde + NADP+ + H2O <=> Succinate + NADPH + H+ (R00714, EC 1.2.1.16, 1.2.1.79). Catalysed by succinate-semialdehyde dehydrogenase / glutarate-semialdehyde dehydrogenase: GLX_01630, GLX_02710, GLX_07850, GLX_11540, GLX_16210.
* Succinate <=> Fumarate. Quinone + Succinate <=> Hydroquinone + Fumarate (R02164, EC 1.3.5.1). Catalysed by succinate dehydrogenase flavoprotein subunit: GLX_19720; succinate dehydrogenase iron-sulfur subunit: GLX_19710; succinate dehydrogenase cytochrome b subunit: GLX_19740; succinate dehydrogenase membrane anchor subunit: GLX_19730.
* Pyruvate => (S)-2-Acetolactate. (S)-2-Acetolactate + CO2 <=> 2 Pyruvate (R00226, EC 2.2.1.6). Catalysed by acetolactate synthase I/II/III large subunit: GLX_13690, GLX_16850; acetolactate synthase I/III small subunit: GLX_16840.
* (S)-2-Acetolactate => (R)-Acetoin. (S)-2-Acetolactate <=> (R)-Acetoin + CO2 (R02948, EC 4.1.1.5). Catalysed by acetolactate decarboxylase: GLX_13700.
* (R)-3-Hydroxybutanoyl-CoA <=> Crotonoyl-CoA. (R)-3-Hydroxybutanoyl-CoA <=> Crotonoyl-CoA + H2O (R03027, EC 4.2.1.55). Catalysed by 3-hydroxybutyryl-CoA dehydratase: paaN (GLX_23040).
* Succinyl-CoA <=> Succinate. Succinyl-CoA + Acetate <=> Acetyl-CoA + Succinate (R10343, EC 2.8.3.18). Catalysed by succinyl-CoA:acetate CoA-transferase: GLX_06800.

Name of this pathway: Butanoate metabolism - Komagataeibacter medellinensis
KEGG pathway gxy00650
Class: Metabolism > Carbohydrate metabolism
